Acetyl-CoA biosynthesis in Croceibacterium atlanticum

Class: Metabolic intermediate biosynthesis. Proteins placed by automatic annotation (unreviewed entries).

Sub-pathway: acetyl-CoA from acetate
Step 1 of 2: acetate kinase (EC 2.7.2.1). Genes: ackA_1 (WYH_00779, A0A0F7KMN6), ackA_2 (WYH_02401, A0A0F7KWA4)
  acetate + ATP = acetyl phosphate + ADP [RHEA:11352]
